# Coenzyme metabolism > iron-sulfur cluster assembly machinery > mitochondrial ISC system > assembly phase

Organism: Schrenkiella parvula
Source: MapMan bin assignment (PLAZA 5.0)

Coenzyme metabolism > iron-sulfur cluster assembly machinery > mitochondrial ISC system > assembly phase > cysteine desulfurase (NFS1) (1):
- Sp2g28820

Coenzyme metabolism > iron-sulfur cluster assembly machinery > mitochondrial ISC system > assembly phase > scaffold protein (ISU) (1):
Sp7g20350

Coenzyme metabolism > iron-sulfur cluster assembly machinery > mitochondrial ISC system > assembly phase > frataxin (1):
- Sp6g03280

Coenzyme metabolism > iron-sulfur cluster assembly machinery > mitochondrial ISC system > assembly phase > assembly factor (ISD11) (1):
Sp2g24450

Coenzyme metabolism > iron-sulfur cluster assembly machinery > mitochondrial ISC system > assembly phase > adrenodoxin (2):
- Sp6g03630
- Sp7g19170

Coenzyme metabolism > iron-sulfur cluster assembly machinery > mitochondrial ISC system > assembly phase > adrenodoxin oxidoreductase (1):
Sp7g30130

Identifier: 7.11.2.1
Parent bin: Coenzyme metabolism > iron-sulfur cluster assembly machinery > mitochondrial ISC system
Child terms with annotated genes: Coenzyme metabolism > iron-sulfur cluster assembly machinery > mitochondrial ISC system > assembly phase > cysteine desulfurase (NFS1) (1); Coenzyme metabolism > iron-sulfur cluster assembly machinery > mitochondrial ISC system > assembly phase > scaffold protein (ISU) (1); Coenzyme metabolism > iron-sulfur cluster assembly machinery > mitochondrial ISC system > assembly phase > frataxin (1); Coenzyme metabolism > iron-sulfur cluster assembly machinery > mitochondrial ISC system > assembly phase > assembly factor (ISD11) (1); Coenzyme metabolism > iron-sulfur cluster assembly machinery > mitochondrial ISC system > assembly phase > adrenodoxin (2); Coenzyme metabolism > iron-sulfur cluster assembly machinery > mitochondrial ISC system > assembly phase > adrenodoxin oxidoreductase (1)
